# RNA processing > RNA modification > tRNA maturation > tRNA methylation > TRM8-TRM82 tRNA guanine-methyltransferase complex > component TRM82

Organism: Spirodela polyrhiza
Source: MapMan bin assignment (MapMan store resource 545)

Genes assigned to this bin (1):
- spipo2g0015000

Identifier: 16.2.4.12.3.2
Parent bin: RNA processing > RNA modification > tRNA maturation > tRNA methylation > TRM8-TRM82 tRNA guanine-methyltransferase complex
